Phosphatidylethanolamine biosynthesis in Robertmurraya kyonggiensis

Class: Phospholipid metabolism. Proteins placed by automatic annotation (unreviewed entries).

Other members. Genes: FA727_10795 (A0A4U1DDB9)
